Organism: Utricularia gibba
Source: MapMan bin assignment (PLAZA 5.0)

Genes assigned to this bin (3):
- unitig_8.g2888
- unitig_747.g21103
- unitig_699.g19980

MapMan bin: Cellular respiration > pyruvate oxidation > mitochondrial pyruvate dehydrogenase complex > regulation > pyruvate dehydrogenase kinase
Identifier: 2.2.1.4.1
Parent bin: Cellular respiration > pyruvate oxidation > mitochondrial pyruvate dehydrogenase complex > regulation
